Pathway: Phenylalanine, tyrosine and tryptophan biosynthesis - Kangiella koreensis
KEGG pathway kko00400
Organism: Kangiella koreensis (Prokaryotes > Bacteria > other Gammaproteobacteria > Kangiella)
The steps and any description are KEGG's general ones. This genome's genes are matched to them by orthology.
Class: Metabolism > Amino acid metabolism

Shikimate pathway, phosphoenolpyruvate + erythrose-4P => chorismate (module M00022, complete in this genome):
1) Phosphoenolpyruvate + D-Erythrose 4-phosphate => 2-Dehydro-3-deoxy-D-arabino-heptonate 7-phosphate. Phosphoenolpyruvate + D-Erythrose 4-phosphate + H2O <=> 2-Dehydro-3-deoxy-D-arabino-heptonate 7-phosphate + Orthophosphate (R01826, EC 2.5.1.54). Catalysed by 3-deoxy-7-phosphoheptulonate synthase: Kkor_1585, Kkor_2121; 3-deoxy-7-phosphoheptulonate synthase: Kkor_1648.
2) 2-Dehydro-3-deoxy-D-arabino-heptonate 7-phosphate => 3-Dehydroquinate. 2-Dehydro-3-deoxy-D-arabino-heptonate 7-phosphate <=> 3-Dehydroquinate + Orthophosphate (R03083, EC 4.2.3.4). Catalysed by 3-dehydroquinate synthase: Kkor_2239.
3) 3-Dehydroquinate <=> 3-Dehydroshikimate. 3-Dehydroquinate <=> 3-Dehydroshikimate + H2O (R03084, EC 4.2.1.10). Catalysed by 3-dehydroquinate dehydratase II: Kkor_0256.
4) 3-Dehydroshikimate <=> Shikimate. Shikimate + NADP+ <=> 3-Dehydroshikimate + NADPH + H+ (R02413, EC 1.1.1.25). Catalysed by shikimate dehydrogenase: Kkor_0160.
5) Shikimate => Shikimate 3-phosphate. ATP + Shikimate <=> ADP + Shikimate 3-phosphate (R02412, EC 2.7.1.71). Catalysed by shikimate kinase: Kkor_2240.
6) Shikimate 3-phosphate <=> 5-O-(1-Carboxyvinyl)-3-phosphoshikimate. Phosphoenolpyruvate + Shikimate 3-phosphate <=> Orthophosphate + 5-O-(1-Carboxyvinyl)-3-phosphoshikimate (R03460, EC 2.5.1.19). Catalysed by 3-phosphoshikimate 1-carboxyvinyltransferase: Kkor_1640.
7) 5-O-(1-Carboxyvinyl)-3-phosphoshikimate => Chorismate. 5-O-(1-Carboxyvinyl)-3-phosphoshikimate <=> Chorismate + Orthophosphate (R01714, EC 4.2.3.5). Catalysed by chorismate synthase: Kkor_1639.

Tryptophan biosynthesis, chorismate => tryptophan (module M00023, complete in this genome):
1) Chorismate => Anthranilate. Chorismate + Ammonia <=> Anthranilate + Pyruvate + H2O (R00985, EC 4.1.3.27). Catalysed by anthranilate synthase component I: Kkor_1647; anthranilate synthase component II: Kkor_1646. Alternatively: Chorismate + L-Glutamine <=> Anthranilate + Pyruvate + L-Glutamate (R00986, EC 4.1.3.27). Catalysed by anthranilate synthase component I: Kkor_1647; anthranilate synthase component II: Kkor_1646.
2) Anthranilate <=> N-(5-Phospho-D-ribosyl)anthranilate. N-(5-Phospho-D-ribosyl)anthranilate + Diphosphate <=> Anthranilate + 5-Phospho-alpha-D-ribose 1-diphosphate (R01073, EC 2.4.2.18). Catalysed by anthranilate phosphoribosyltransferase: Kkor_1645.
3) N-(5-Phospho-D-ribosyl)anthranilate <=> 1-(2-Carboxyphenylamino)-1-deoxy-D-ribulose 5-phosphate (R03509, EC 5.3.1.24). Catalysed by indole-3-glycerol phosphate synthase / phosphoribosylanthranilate isomerase: Kkor_1644.
4) 1-(2-Carboxyphenylamino)-1-deoxy-D-ribulose 5-phosphate <=> Indoleglycerol phosphate. 1-(2-Carboxyphenylamino)-1-deoxy-D-ribulose 5-phosphate <=> Indoleglycerol phosphate + CO2 + H2O (R03508, EC 4.1.1.48). Catalysed by indole-3-glycerol phosphate synthase / phosphoribosylanthranilate isomerase: Kkor_1644.
5) Indoleglycerol phosphate <=> L-Tryptophan. L-Serine + Indoleglycerol phosphate <=> L-Tryptophan + D-Glyceraldehyde 3-phosphate + H2O (R02722, EC 4.2.1.20). Catalysed by tryptophan synthase alpha chain: Kkor_1642; tryptophan synthase beta chain: Kkor_1643.

Phenylalanine biosynthesis, chorismate => phenylpyruvate => phenylalanine (module M00024, partly present):
1) Chorismate <=> Prephenate (R01715, EC 5.4.99.5). Catalysed by chorismate mutase: Kkor_1453, Kkor_1698; chorismate mutase / prephenate dehydratase: Kkor_1584.
2) Prephenate => Phenylpyruvate. Prephenate <=> Phenylpyruvate + H2O + CO2 (R01373, EC 4.2.1.51). Catalysed by chorismate mutase / prephenate dehydratase: Kkor_1584.
3) Phenylpyruvate <=> L-Phenylalanine. L-Phenylalanine + 2-Oxoglutarate <=> Phenylpyruvate + L-Glutamate (R00694, EC 2.6.1.1, 2.6.1.9). Catalysed by aspartate aminotransferase: Kkor_0910; histidinol-phosphate aminotransferase: Kkor_0855, Kkor_0896.

Further reactions:
  3-(4-Hydroxyphenyl)pyruvate <=> L-Tyrosine. L-Tyrosine + 2-Oxoglutarate <=> 3-(4-Hydroxyphenyl)pyruvate + L-Glutamate (R00734, EC 2.6.1.1, 2.6.1.9). Catalysed by aspartate aminotransferase: Kkor_0910; histidinol-phosphate aminotransferase: Kkor_0855, Kkor_0896.
  L-Arogenate => L-Phenylalanine. L-Arogenate <=> L-Phenylalanine + H2O + CO2 (R00691, EC 4.2.1.51). Catalysed by chorismate mutase / prephenate dehydratase: Kkor_1584.
  Indoleglycerol phosphate <=> Indole. Indoleglycerol phosphate <=> Indole + D-Glyceraldehyde 3-phosphate (R02340, EC 4.2.1.20). Catalysed by tryptophan synthase alpha chain: Kkor_1642; tryptophan synthase beta chain: Kkor_1643.
  Indole => L-Tryptophan. L-Serine + Indole <=> L-Tryptophan + H2O (R00674, EC 4.2.1.20). Catalysed by tryptophan synthase alpha chain: Kkor_1642; tryptophan synthase beta chain: Kkor_1643.
  L-Phenylalanine => L-Tyrosine. Tetrahydrobiopterin + L-Phenylalanine + Oxygen <=> Dihydrobiopterin + L-Tyrosine + H2O (R01795, EC 1.14.16.1). Catalysed by phenylalanine-4-hydroxylase: Kkor_1221, Kkor_1520.

Modules complete in this genome:
  Shikimate pathway, phosphoenolpyruvate + erythrose-4P => chorismate (M00022)
  Tryptophan biosynthesis, chorismate => tryptophan (M00023)
